# Breast cancer - Dasypus novemcinctus (nine-banded armadillo)
KEGG pathway dnm05224
Organism: Dasypus novemcinctus (nine-banded armadillo) (Eukaryotes > Animals > Mammals > other Eutheria)
Projected from a reference pathway through KEGG orthologs, so not all of it need apply to this organism.
Class: Human Diseases > Cancer: specific types

Breast cancer is the leading cause of cancer death among women worldwide. The vast majority of breast cancers are carcinomas that originate from cells lining the milk-forming ducts of the mammary gland. The molecular subtypes of breast cancer, which are based on the presence or absence of hormone receptors (estrogen and progesterone subtypes) and human epidermal growth factor receptor-2 (HER2), include: hormone receptor positive and HER2 negative (luminal A subtype), hormone receptor positive and HER2 positive (luminal B subtype), hormone receptor negative and HER2 positive (HER2 positive), and hormone receptor negative and HER2 negative (basal-like or triple-negative breast cancers (TNBCs)). Hormone receptor positive breast cancers are largely driven by the estrogen/ER pathway. In HER2 positive breast tumours, HER2 activates the PI3K/AKT and the RAS/RAF/MAPK pathways, and stimulate cell growth, survival and differentiation. In patients suffering from TNBC, the deregulation of various signalling pathways (Notch and Wnt/beta-catenin), EGFR protein have been confirmed. In the case of breast cancer only 8% of all cancers are hereditary, a phenomenon linked to genetic changes in BRCA1 or BRCA2. Somatic mutations in only three genes (TP53, PIK3CA and GATA3) occurred at >10% incidence across all breast cancers.

## Interactions and regulation (reference wiring, genes placed by orthology)
* Key: -> activation, -| inhibition, => induced expression, =| repressed expression, --- binding, -+- dissociation, ..> indirect effect, -/- lost interaction, ... state change.
* Estradiol-17beta --- the complex of NCOA1/NCOA3 + FOS/JUN/SP1 + ESR1/ESR2
* ESR1/ESR2 => CCND1; MYC
* Estradiol-17beta --- ESR1/ESR2
* Progesterone --- PGR
* Estradiol-17beta --- the complex of NCOA1/NCOA3 + ESR1/ESR2
* Progesterone --- the complex of PGR + NCOA1/NCOA3
* FGF1 group (FGF1, FGF2, FGF9, FGF4, FGF3, FGF8, FGF16, FGF18, FGF5, FGF7, FGF17, FGF10, FGF6, FGF20, FGF19, FGF21, FGF23) -> FGFR1
* FGFR1 -> SHC1 group (SHC1, SHC2, SHC3, SHC4); PIK3CB group (PIK3CB, PIK3CD, PIK3CA, PIK3R3, PIK3R2, PIK3R1)
* SHC1 group -> GRB2
* GRB2 -> SOS2
* SOS2 -> HRAS group (HRAS, KRAS, NRAS, 101414240 [NRAS])
* HRAS group -> ARAF/BRAF/RAF1
* ARAF/BRAF/RAF1 -> MAP2K1/MAP2K2 (phosphorylation)
* MAP2K1/MAP2K2 -> MAPK1/MAPK3 (phosphorylation)
* PIK3CB group -> Phosphatidylinositol-3,4,5-trisphosphate
* Phosphatidylinositol-3,4,5-trisphosphate -> AKT2/AKT3/AKT1
* AKT2/AKT3/AKT1 -> MTOR (indirect effect)
* MTOR -> RPS6KB2/RPS6KB1
* ERBB2 -> SHC1 group; PIK3CB group
* PTEN -| Phosphatidylinositol-3,4,5-trisphosphate (dephosphorylation)
* PGR => WNT1/WNT4; TNFSF11
* IGF1 -> IGF1R
* IGF1R -> SHC1 group; PIK3CB group
* EGF -> EGFR
* EGFR -> SHC1 group; PIK3CB group
* TP53 -/- CDKN1A; GADD45A/GADD45G/GADD45B; BAX; BAK1; DDB2; POLK
* the complex of CDK4/CDK6 + CCND1 phosphorylates RB1
* RB1 -+- E2F2/E2F3
* JAG1/JAG2 -> NOTCH1/NOTCH2/NOTCH4
* NOTCH1/NOTCH2/NOTCH4 => ERBB2; HES1/HES5; HEY2/HEYL/HEY1; FLT4
* HES1/HES5 => CCND1; CDKN1A; MYC; NFKB2; ERBB2
* HEY2/HEYL/HEY1 => CCND1; CDKN1A; MYC; NFKB2; ERBB2
* KIT -> SHC1 group; PIK3CB group
* DLL4/DLL1/DLL3 -> NOTCH1/NOTCH2/NOTCH4
* WNT2 group (WNT2, WNT2B, WNT3, WNT3A, WNT4, WNT5A, WNT5B, WNT6, WNT7A, WNT8A, WNT8B, WNT9A, WNT9B, WNT10B, WNT10A, WNT11, WNT16, WNT1) -> the complex of LRP5/LRP6 + FZD7 group (FZD7, FZD1, FZD2, FZD3, FZD4, FZD8, FZD5, FZD6, FZD10, FZD9)
* FZD7 group -> DVL1/DVL3/DVL2
* DVL1/DVL3/DVL2 -| GSK3B
* GSK3B -| CTNNB1 (phosphorylation)
* GSK3B --- AXIN1/AXIN2
* AXIN1/AXIN2 --- APC2/APC
* CTNNB1 --- CSNK1A1/101441952 [CSNK1A]
* CTNNB1 -> TCF7 group (TCF7, TCF7L1, TCF7L2, LEF1)
* TCF7 group => MYC; CCND1
* FRAT1/FRAT2 --- DVL1/DVL3/DVL2

## Genes
* WNT2 (101432213): protein Wnt-2 precursor [K00182]
* WNT2B (101436827): protein Wnt-2b [K00182]
* WNT3 (101416017): proto-oncogene Wnt-3 [K00312]
* WNT3A (101447314): protein Wnt-3a [K00312]
* WNT4 (101425823): protein Wnt-4 [K00408]
* WNT5A (101413304): protein Wnt-5a isoform X1 [K00444]
* WNT5B (101441152): protein Wnt-5b [K00444]
* WNT6 (101415471): protein Wnt-6 [K00445]
* WNT7A (101428728): wingless-type MMTV integration site family, member 7 [K00572]
* WNT8A (101419396): protein Wnt-8a [K00714]
* WNT8B (101427420): protein Wnt-8b [K00714]
* PIK3CB (101426945): phosphatidylinositol 4,5-bisphosphate 3-kinase catalytic subunit beta isoform [K00922; EC 2.7.1.153]
* PIK3CD (101443761): phosphatidylinositol 4,5-bisphosphate 3-kinase catalytic subunit delta isoform isoform X1 [K00922; EC 2.7.1.153]
* PIK3CA (101444276): phosphatidylinositol 4,5-bisphosphate 3-kinase catalytic subunit alpha isoform [K00922; EC 2.7.1.153]
* WNT9A (101412391): LOW QUALITY PROTEIN: protein Wnt-9a [K01064]
* WNT9B (101444123): protein Wnt-9b [K01064]
* PTEN (101445493): phosphatidylinositol 3,4,5-trisphosphate 3-phosphatase and dual-specificity protein phosphatase PTEN [K01110; EC 3.1.3.16, 3.1.3.48, 3.1.3.67]
* WNT10B (101430685): protein Wnt-10b isoform X2 [K01357]
* WNT10A (101435527): protein Wnt-10a [K01357]
* WNT11 (101443001): protein Wnt-11 isoform X3 [K01384]
* WNT16 (101415111): protein Wnt-16 [K01558]
* APC2 (101412070): adenomatous polyposis coli protein 2 [K02085]
* APC (101415427): adenomatous polyposis coli protein [K02085]
* CDK4 (101416305): cyclin-dependent kinase 4 [K02089; EC 2.7.11.22]
* CDK6 (101429916): cyclin-dependent kinase 6 [K02091; EC 2.7.11.22]
* CTNNB1 (101418767): catenin beta-1 [K02105]
* AXIN1 (101411463): axin-1 [K02157]
* BAX (101432154): apoptosis regulator BAX [K02159]
* FZD2 (101443748): LOW QUALITY PROTEIN: frizzled-2 [K02235]
* FZD3 (101417966): frizzled-3 [K02329]
* DVL1 (101411225): segment polarity protein dishevelled homolog DVL-1 [K02353]
* DVL3 (101435196): segment polarity protein dishevelled homolog DVL-3 isoform X1 [K02353]
* DVL2 (101439692): LOW QUALITY PROTEIN: segment polarity protein dishevelled homolog DVL-2 [K02353]
* FZD4 (101431024): LOW QUALITY PROTEIN: frizzled-4 [K02354]
* FZD8 (101434005): LOW QUALITY PROTEIN: frizzled-8 [K02375]
* FZD5 (101436426): frizzled-5 [K02375]
* FZD6 (101426088): frizzled-6 [K02376]
* FZD7 (101422116): frizzled-7 [K02432]
* FZD1 (101426543): frizzled-1 [K02432]
* NOTCH1 (101426255): LOW QUALITY PROTEIN: neurogenic locus notch homolog protein 1 [K02599]
* TCF7 (101411457): LOW QUALITY PROTEIN: transcription factor 7 [K02620]
* PIK3R3 (101423744): phosphatidylinositol 3-kinase regulatory subunit gamma [K02649]
* PIK3R2 (101433347): phosphatidylinositol 3-kinase regulatory subunit beta [K02649]
* PIK3R1 (101435351): phosphatidylinositol 3-kinase regulatory subunit alpha isoform X1 [K02649]
* HRAS (101419480): GTPase HRas isoform X1 [K02833]
* FZD10 (101429184): frizzled-10 [K02842]
* FZD9 (101437790): frizzled-9 [K02842]
* LRP5 (101416179): low-density lipoprotein receptor-related protein 5 [K03068]
* LRP6 (101423227): low-density lipoprotein receptor-related protein 6 [K03068]
* FRAT1 (101447222): proto-oncogene FRAT1 [K03069]
* GSK3B (101417330): glycogen synthase kinase-3 beta isoform X1 [K03083; EC 2.7.11.26]
* FRAT2 (101434851): frequently rearranged in advanced T-cell lymphomas 2 [K03096]
* SOS2 (101433544): son of sevenless homolog 2 [K03099]
* WNT1 (101431125): proto-oncogene Wnt-1 [K03209]
* POLK (101423502): DNA polymerase kappa isoform X1 [K03511; EC 2.7.7.7]
* EGF (101418748): pro-epidermal growth factor isoform X1 [K04357]
* FGF9 (101415616): fibroblast growth factor 9 [K04358]
* FGF4 (101421519): fibroblast growth factor 4 [K04358]
* FGF3 (101421964): fibroblast growth factor 3 [K04358]
* FGF8 (101422310): fibroblast growth factor 8 isoform X1 [K04358]
* FGF16 (101428775): fibroblast growth factor 16 [K04358]
* FGF18 (101429151): fibroblast growth factor 18 [K04358]
* FGF5 (101433683): fibroblast growth factor 5 [K04358]
* FGF7 (101436951): fibroblast growth factor 7 [K04358]
* FGF17 (101442177): fibroblast growth factor 17 isoform X1 [K04358]
* FGF10 (101443033): fibroblast growth factor 10 [K04358]
* FGF6 (101444714): fibroblast growth factor 6 [K04358]
* FGF20 (101447924): fibroblast growth factor 20 [K04358]
* EGFR (105746538): epidermal growth factor receptor [K04361; EC 2.7.10.1]
* FGFR1 (101427669): fibroblast growth factor receptor 1 isoform X3 [K04362; EC 2.7.10.1]
* GRB2 (101422156): growth factor receptor-bound protein 2 [K04364]
* BRAF (101411989): LOW QUALITY PROTEIN: serine/threonine-protein kinase B-raf [K04365; EC 2.7.11.1]
* RAF1 (101421211): RAF proto-oncogene serine/threonine-protein kinase isoform X1 [K04366; EC 2.7.11.1]
* MAP2K1 (101435268): dual specificity mitogen-activated protein kinase kinase 1 isoform X1 [K04368; EC 2.7.12.2]
* MAP2K2 (101420546): mitogen-activated protein kinase kinase 2 [K04369; EC 2.7.12.2]
* MAPK1 (101430570): mitogen-activated protein kinase 1 [K04371; EC 2.7.11.24]
* MAPK3 (101435742): mitogen-activated protein kinase 3 [K04371; EC 2.7.11.24]
* MYC (101411312): myc proto-oncogene protein isoform X1 [K04377]
* FOS (101431782): proto-oncogene c-Fos [K04379]
* AXIN2 (101412476): axin-2 isoform X1 [K04385]
* GADD45A (101418819): growth arrest and DNA damage-inducible protein GADD45 alpha [K04402]
* GADD45G (101439228): growth arrest and DNA damage-inducible protein GADD45 gamma [K04402]
* GADD45B (101447415): growth arrest and DNA damage-inducible protein GADD45 beta [K04402]
* JUN (101412001): transcription factor AP-1 [K04448]
* TP53 (101416069): cellular tumor antigen p53 [K04451]
* AKT2 (101419022): RAC-beta serine/threonine-protein kinase isoform X1 [K04456; EC 2.7.11.1]
* AKT3 (101428799): RAC-gamma serine/threonine-protein kinase isoform X1 [K04456; EC 2.7.11.1]
* AKT1 (101445813): RAC-alpha serine/threonine-protein kinase [K04456; EC 2.7.11.1]
* NFKB2 (101413963): nuclear factor NF-kappa-B p100 subunit [K04469]
* TCF7L1 (101417902): transcription factor 7-like 1 [K04490]
* TCF7L2 (101433286): LOW QUALITY PROTEIN: transcription factor 7-like 2 [K04491]
* LEF1 (101428006): lymphoid enhancer-binding factor 1 isoform X2 [K04492]
* CCND1 (101420648): G1/S-specific cyclin-D1 [K04503]
* SP1 (101441960): transcription factor Sp1 isoform X1 [K04684]
* RPS6KB2 (101434210): ribosomal protein S6 kinase beta-2 [K04688; EC 2.7.11.1]
* RPS6KB1 (101439255): ribosomal protein S6 kinase beta-1 isoform X1 [K04688; EC 2.7.11.1]
* ERBB2 (101425577): receptor tyrosine-protein kinase erbB-2 [K05083; EC 2.7.10.1]
* IGF1R (101416767): insulin-like growth factor 1 receptor [K05087; EC 2.7.10.1]
* KIT (101427287): mast/stem cell growth factor receptor Kit isoform X1 [K05091; EC 2.7.10.1]
* FLT4 (101444399): FMS-like tyrosine kinase 4 [K05097; EC 2.7.10.1]
* IGF1 (101440893): insulin-like growth factor I isoform X1 [K05459]
* TNFSF11 (101429635): tumor necrosis factor ligand superfamily member 11 [K05473]
* DLL4 (101427911): delta [K06051]
* DLL1 (101436535): delta [K06051]
* DLL3 (101440620): delta [K06051]
* JAG1 (101446816): protein jagged-1 [K06052]
* HES1 (101447133): LOW QUALITY PROTEIN: transcription factor HES-1 [K06054]
* HES5 (101425194): LOW QUALITY PROTEIN: transcription factor HES-5 [K06055]
* SHC1 (101438260): SHC-transforming protein 1 [K06279]
* RB1 (101441708): LOW QUALITY PROTEIN: retinoblastoma-associated protein [K06618]
* E2F3 (101421795): transcription factor E2F3 [K06620]
* CDKN1A (101423941): cyclin-dependent kinase inhibitor 1 [K06625]
* MTOR (101434069): LOW QUALITY PROTEIN: serine/threonine-protein kinase mTOR [K07203; EC 2.7.11.1]
* KRAS (101412233): GTPase KRas isoform X4 [K07827]
* 101414240: LOW QUALITY PROTEIN: GTPase NRas-like [K07828]
* NRAS (101430817): GTPase NRas [K07828]
* ESR1 (101413338): estrogen receptor isoform X1 [K08550]
* ESR2 (101415986): estrogen receptor beta [K08551]
* PGR (101428963): progesterone receptor [K08556]
* BRCA2 (101446376): LOW QUALITY PROTEIN: breast cancer type 2 susceptibility protein [K08775]
* ARAF (101419167): serine/threonine-protein kinase A-Raf [K08845; EC 2.7.11.1]
* CSNK1A1 (101439209): casein kinase I [K08957; EC 2.7.11.1]
* 101441952: casein kinase 1, alpha [K08957; EC 2.7.11.1]
* HEY2 (101418836): hairy/enhancer-of-split related with YRPW motif protein 2 [K09091]
* HEYL (101431462): hairy/enhancer-of-split related with YRPW motif-like protein [K09091]
* HEY1 (101435613): hairy/enhancer-of-split related with YRPW motif protein 1 isoform X1 [K09091]
* NCOA1 (101432707): nuclear receptor coactivator 1 isoform X1 [K09101; EC 2.3.1.48]
* E2F2 (101414715): transcription factor E2F2 isoform X1 [K09389]
* DDB2 (101412187): LOW QUALITY PROTEIN: DNA damage-binding protein 2 [K10140]
* BRCA1 (101429125): breast cancer type 1 susceptibility protein isoform X1 [K10605; EC 2.3.2.27]
* NCOA3 (101416786): nuclear receptor coactivator 3 isoform X1 [K11256; EC 2.3.1.48]
* BAK1 (101426878): bcl-2 homologous antagonist/killer [K14021]
* SHC2 (101447321): SHC-transforming protein 2 [K17447]
* SHC3 (101417480): LOW QUALITY PROTEIN: SHC-transforming protein 3 [K17448]
* SHC4 (101422617): SHC-transforming protein 4 [K17449]
* FGF1 (101425751): fibroblast growth factor 1 isoform X1 [K18496]
* FGF2 (101423570): fibroblast growth factor 2 [K18497]
* NOTCH2 (101438192): neurogenic locus notch homolog protein 2 [K20994]
* NOTCH4 (101439225): neurogenic locus notch homolog protein 4 [K20996]
* JAG2 (101445434): jagged-2 [K21635]
* FGF23 (101415110): fibroblast growth factor 23 [K22428]
* FGF21 (101422047): fibroblast growth factor 21 [K22429]
* FGF19 (101421083): fibroblast growth factor 19 [K22603]
